A KEGG organism pathway
Organism: Porphyrobacter sp. LM 6 (Prokaryotes > Bacteria > Alphaproteobacteria > Porphyrobacter)
Projected from a reference pathway through KEGG orthologs, so not all of it need apply to this organism.

Genes
* BG023_117: DNA-(apurinic or apyrimidinic site) lyase/endonuclease III [K10773; EC 3.2.2.-, 4.2.99.18]
* BG023_11565: Uracil-DNA glycosylase [K03648; EC 3.2.2.27]
* BG023_112383: A/G-specific DNA-adenine glycosylase [K03575; EC 3.2.2.31]
* BG023_112902: DNA-(apurinic or apyrimidinic site) lyase [K10563; EC 3.2.2.23, 4.2.99.18]
* BG023_111276: DNA-3-methyladenine glycosylase II [K01247; EC 3.2.2.21]
* BG023_112080: DNA polymerase [K21929; EC 3.2.2.27]
* BG023_11417: exodeoxyribonuclease-3 [K01142; EC 3.1.11.2]
* BG023_11598: exodeoxyribonuclease-3 [K01142; EC 3.1.11.2]
* BG023_11126: DNA polymerase I [K02335; EC 2.7.7.7]
* BG023_111812: exonuclease RecJ [K07462; EC 3.1.-.-]
* BG023_112124: DNA ligase (NAD+) [K01972; EC 6.5.1.2]

This pathway is Base excision repair - Porphyrobacter sp. LM 6.
KEGG pathway porl03410
Class: Genetic Information Processing > Replication and repair
